Organism: Populus trichocarpa
Source: MapMan bin assignment (PLAZA 5.0)

Genes assigned to this bin (2):
- LOC7472513 (root phototropism protein 3)
- LOC7485049 (root phototropism protein 3)

MapMan bin: Protein homeostasis > ubiquitin-proteasome system > ubiquitin-fold protein conjugation > Cullin-based ubiquitylation complexes > CUL3-BTB E3 ubiquitin ligase complexes > BTB/POZ substrate adaptor activities > substate adaptor (NPH3)
Identifier: 19.2.2.8.2.2.1
Parent bin: Protein homeostasis > ubiquitin-proteasome system > ubiquitin-fold protein conjugation > Cullin-based ubiquitylation complexes > CUL3-BTB E3 ubiquitin ligase complexes > BTB/POZ substrate adaptor activities
